incomplete reductive TCA cycle in Minicystis rosea
Subsystem of Minicystis-rosea (paromita98/RECONSTRUCTION-OF-GENOME-SCALE-METABOLIC-MODEL), a genome-scale metabolic model of Minicystis rosea. It holds 15 reactions and 7 genes.

- NAD + L-Malate <=> H+ + NADH + Oxaloacetate in the cytosol. (S)-malate:NAD+ oxidoreductase (EC 1.1.1.37), encoded by NZ_CP016211_1_13139502_13138576.
- L-Malate <=> H2O + Fumarate in the cytosol. (S)-malate hydro-lyase (fumarate-forming) (EC 4.2.1.2), encoded by NZ_CP016211_1_11113102_11111726 or NZ_CP016211_1_14365891_14364290 or NZ_CP016211_1_1559109_1557739.
- Fumarate + Menaquinol 8 => Succinate + Menaquinone 8 in the cytosol. fumarate reductase (EC 1.3.5.1), encoded by NZ_CP016211_1_10595290_10594667 or NZ_CP016211_1_7375714_7374044.
- ATP + CoA + Succinate <=> ADP + Phosphate + Succinyl-CoA in the cytosol. Succinate:CoA ligase (ADP-forming) (EC 6.2.1.5), encoded by NZ_CP016211_1_10064268_10063198.
- CO2 + H+ + Succinyl-CoA + 2 Reducedferredoxin <=> 2-Oxoglutarate + CoA + 2 Oxidizedferredoxin in the cytosol. 2-oxoglutarate synthase (EC 1.2.7.3, 1.2.7.9), no gene assigned.
- CO2 + H+ + Acetyl-CoA + 2 Reducedferredoxin <=> Pyruvate + CoA + 2 Oxidizedferredoxin in the cytosol. pyruvate ferredoxin oxidoreductase (EC 1.2.7.1, 1.2.7.2), no gene assigned.
- Pyruvate + ATP + H2CO3 => H+ + ADP + Phosphate + Oxaloacetate in the cytosol. Pyruvate:carbon-dioxide ligase (ADP-forming) (EC 6.4.1.1), no gene assigned.
- Pyruvate + 2 H+ + CoA + FMN => CO2 + Acetyl-CoA + FMNH2 in the cytosol. PDH2 (EC 1.2.7.1, 1.2.7.2), no gene assigned.
- CoA + 2-Oxobutyrate + 2 Oxidizedferredoxin => CO2 + H+ + Propionyl-CoA + 2 Reducedferredoxin in the cytosol. 2-oxobutanoate:ferredoxin 2-oxidoreductase (CoA-propionylating) (EC 1.2.7.1, 1.2.7.2), no gene assigned.
- Succinate + Ubiquinone-8 => Fumarate + Ubiquinol-8 in the cytosol. fumarate reductase complex (i.e. FRD, involved in anaerobic respiration, repressed in aerobic respiration) (EC 1.3.5.1), encoded by NZ_CP016211_1_10595290_10594667 or NZ_CP016211_1_7375714_7374044.
- Fumarate + 2-Demethylmenaquinol 8 => Succinate + 2-Demethylmenaquinone 8 in the cytosol. fumarate reductase (EC 1.3.5.1), encoded by NZ_CP016211_1_10595290_10594667 or NZ_CP016211_1_7375714_7374044.
- Succinate + Ubiquinone-6 => Fumarate + Ubiquinol-6 in the cytosol. Succinic dehydrogenase (EC 1.3.5.1), encoded by NZ_CP016211_1_10595290_10594667 or NZ_CP016211_1_7375714_7374044.
- Fumarate [cytosol] + mql7 [extracellular space] <=> Succinate [cytosol] + Menaquinone 7 [extracellular space]. succinate dehydrogenase (menaquinol 7:0 proton) (EC 1.3.5.1), encoded by NZ_CP016211_1_10595290_10594667 or NZ_CP016211_1_7375714_7374044.
- Fumarate [cytosol] + methymenaquinol 7 [extracellular space] => Succinate [cytosol] + methylmenaquinone 7 [extracellular space]. succinate dehydrogenase (methylmenaquinol 7: 0proton) (EC 1.3.5.1), encoded by NZ_CP016211_1_10595290_10594667 or NZ_CP016211_1_7375714_7374044.
- H+ + ATP + CoA + Itaconate <=> ADP + Phosphate + Itaconyl-CoA in the cytosol. Itaconate:CoA ligase (ADP-forming) (EC 6.2.1.5), encoded by NZ_CP016211_1_10064268_10063198.

Genes: NZ_CP016211_1_13139502_13138576, NZ_CP016211_1_10064268_10063198, NZ_CP016211_1_11113102_11111726, NZ_CP016211_1_14365891_14364290, NZ_CP016211_1_1559109_1557739, NZ_CP016211_1_10595290_10594667, NZ_CP016211_1_7375714_7374044